Organism: Micromonas pusilla CCMP1545
Source: MpusillaCyc enzyme list, placed on PMN pathways by enzyme name (computationally predicted pathway/genome database)

Reactions in order:
1. 2 ATP + hydrogen carbonate + ammonium => 2 ADP + phosphate + carbamoyl phosphate + 2 H+ (EC 6.3.4.16)
   enzyme: ammonia-dependent carbamoyl-phosphate synthase, encoded by FGENESH3_KG.C_160020, MICPUC2.E_GW1.5.21.1
2. L-ornithine + carbamoyl phosphate <=> H+ + L-citrulline + phosphate (EC 2.1.3.3)
   enzyme: ornithine carbamoyltransferase, encoded by FGENESH3_KG.2_182_ISOTIG00787
   follows step 5
3. L-aspartate + L-citrulline + ATP => H+ + L-arginino-succinate + diphosphate + AMP (EC 6.3.4.5)
   enzyme: argininosuccinate synthase, encoded by MICPUC2.PM.C_140037
4. L-arginino-succinate => L-arginine + fumarate (EC 4.3.2.1)
   enzyme: argininosuccinate lyase, encoded by E_GW1.1.1139.1
5. H2O + L-arginine => urea + L-ornithine (EC 3.5.3.1)
   enzyme: arginase, encoded by GM1.2448_G

Genes (6): FGENESH3_KG.C_160020, MICPUC2.E_GW1.5.21.1, FGENESH3_KG.2_182_ISOTIG00787, MICPUC2.PM.C_140037, E_GW1.1.1139.1, GM1.2448_G

This is the pathway urea cycle

Identifier: PWY-4984
Synonyms: Krebs ornithine cycle; Krebs-Henseleit cycle
Pathway class: Nitrogen Compound Metabolism
Evidence in the reference record: computational

Summary (from the reference record of this pathway):
General background: L-arginine is an essential protein amino acid which is involved in a variety of vital cellular and developmental functions and is metabolized in several pathways, e.g. in the urea cycle (this pathway). Arginine contributes to the biosynthesis of polyamines (compare superpathway of polyamine biosynthesis), represents a storage and transport form of nitrogen and is a precursor for the formation of the signaling molecule nitric oxide (NO) (see citrulline-nitric oxide cycle) [PMID 13958361]. It has been shown that in plants arginine embodies the highest amount of free amino acid nitrogen which can reach up to 50% in developing seedlings [PMID 16666818]. In this cycle urea is formed from two amino groups stemming from arginine and ammonia. In comparison to ammonia urea is a rather nontoxic compound and may serve as storage compound for recyclable nitrogen. About the pathway: Most but not all enzymes involved in the urea cycle have been characterized in plants. While information about argininosuccinate synthase and carbamoyl phosphate synthase (ammonia) remains sparse the three residual enzymes, ornithine carbamoyltransferase, argininosuccinate lyase and arginase have been distinguished in Arabidopsis thaliana. The cDNA encoding for ornithine carbamoyltransferase (OTC) catalyzing the formation of citrulline has been identified from a T-DNA-tagged mutant [PMID 10561504] and the argininosuccinate lyase, the enzyme that reversibly converts argininosuccinate to arginine and fumarate has been partially purified from Arabidopsis [PMID 17651442]. The last step in the pathway the hydrolyzation of arginine to form ornithine under the liberation of urea is catalyzed by arginase. The enzymatic activity has bee confirmed by functional complementation of an arginase-deficient yeast mutant [PMID 7770544]. Arginase has been localized to mitochondria in soybean [PMID 10787060] which is also expected to be the case for other plants. Therefore arginine must enter the mitochondrion for further metabolization (e.g. arginase), and the resulting ornithine is exported from this organelle indicating the existence of amino acid transporters involved in the pathway. Recently mitochondrial transporters specific for arginine have been found and characterized in Arabidopsis supporting the current view of the pathway [PMID 16730327].
